Thiamine diphosphate biosynthesis in Weissella bombi

Class: Cofactor biosynthesis. Proteins placed by automatic annotation (unreviewed entries).

Sub-pathway: 4-methyl-5-(2-phosphoethyl)-thiazole from 5-(2-hydroxyethyl)-4-methylthiazole
Step 1 of 1: hydroxyethylthiazole kinase (EC 2.7.1.50). Genes: thiM (GA0061074_10599, A0A1C4AIB9)
  5-(2-hydroxyethyl)-4-methylthiazole + ATP = 4-methyl-5-(2-phosphooxyethyl)-thiazole + ADP + H(+) [RHEA:24212]

Sub-pathway: thiamine phosphate from 4-amino-2-methyl-5-diphosphomethylpyrimidine and 4-methyl-5-(2-phosphoethyl)-thiazole
Step 1 of 1: thiamine phosphate synthase (EC 2.5.1.3). Genes: thiE (GA0061074_10598, A0A1C4AI67)
  2-[(2R,5Z)-2-carboxy-4-methylthiazol-5(2H)-ylidene]ethyl phosphate + 4-amino-2-methyl-5-(diphosphooxymethyl)pyrimidine + 2 H(+) = thiamine phosphate + CO2 + diphosphate [RHEA:47844]
  2-(2-carboxy-4-methylthiazol-5-yl)ethyl phosphate + 4-amino-2-methyl-5-(diphosphooxymethyl)pyrimidine + 2 H(+) = thiamine phosphate + CO2 + diphosphate [RHEA:47848]
  4-methyl-5-(2-phosphooxyethyl)-thiazole + 4-amino-2-methyl-5-(diphosphooxymethyl)pyrimidine + H(+) = thiamine phosphate + diphosphate [RHEA:22328]

Not placed at a step:
Member: aminopyrimidine aminohydrolase (EC 3.5.99.2). Genes: GA0061074_101192 (A0A1C3YXI0)
  4-amino-5-aminomethyl-2-methylpyrimidine + H2O = 4-amino-5-hydroxymethyl-2-methylpyrimidine + NH4(+) [RHEA:31799]
  thiamine + H2O = 5-(2-hydroxyethyl)-4-methylthiazole + 4-amino-5-hydroxymethyl-2-methylpyrimidine + H(+) [RHEA:17509]
